Isopentenyl diphosphate biosynthesis via DXP pathway in Blastochloris viridis

Class: Isoprenoid biosynthesis. Proteins placed by automatic annotation (unreviewed entries).

Sub-pathway: isopentenyl diphosphate from 1-deoxy-D-xylulose 5-phosphate
Step 1 of 6: 1-deoxy-D-xylulose-5-phosphate reductoisomerase (EC 1.1.1.267). Genes: dxr (BVIRIDIS_18770, A0A0H5BCE7)
  2-C-methyl-D-erythritol 4-phosphate + NADP(+) = 1-deoxy-D-xylulose 5-phosphate + NADPH + H(+) [RHEA:13717]
Step 3 of 6: 4-(cytidine 5'-diphospho)-2-C-methyl-D-erythritol kinase (EC 2.7.1.148). Genes: ispE (BVIRIDIS_14330, A0A0H5BQ48)
  4-CDP-2-C-methyl-D-erythritol + ATP = 4-CDP-2-C-methyl-D-erythritol 2-phosphate + ADP + H(+) [RHEA:18437]
Step 4 of 6: 2-C-methyl-D-erythritol 2,4-cyclodiphosphate synthase (EC 4.6.1.12); 2-C-methyl-D-erythritol 4-phosphate cytidylyltransferase (EC 2.7.7.60). Genes: ispDF (BVIRIDIS_13660, A0A0N7IUL5)
  4-CDP-2-C-methyl-D-erythritol 2-phosphate = 2-C-methyl-D-erythritol 2,4-cyclic diphosphate + CMP [RHEA:23864]
  2-C-methyl-D-erythritol 4-phosphate + CTP + H(+) = 4-CDP-2-C-methyl-D-erythritol + diphosphate [RHEA:13429]
Step 5 of 6: (E)-4-hydroxy-3-methylbut-2-enyl-diphosphate synthase (flavodoxin) (EC 1.17.7.3). Genes: ispG (BVIRIDIS_29560, A0A0N7IU04)
  (2E)-4-hydroxy-3-methylbut-2-enyl diphosphate + oxidized [flavodoxin] + H2O + 2 H(+) = 2-C-methyl-D-erythritol 2,4-cyclic diphosphate + reduced [flavodoxin] [RHEA:43604]
Step 6 of 6: 4-hydroxy-3-methylbut-2-enyl diphosphate reductase (EC 1.17.7.4). Genes: ispH_1 (BVIRIDIS_00330, A0A0P0J4T0)
  isopentenyl diphosphate + 2 oxidized [2Fe-2S]-[ferredoxin] + H2O = (2E)-4-hydroxy-3-methylbut-2-enyl diphosphate + 2 reduced [2Fe-2S]-[ferredoxin] + 2 H(+) [RHEA:24488]
  dimethylallyl diphosphate + 2 oxidized [2Fe-2S]-[ferredoxin] + H2O = (2E)-4-hydroxy-3-methylbut-2-enyl diphosphate + 2 reduced [2Fe-2S]-[ferredoxin] + 2 H(+) [RHEA:24825]
Step 6 of 6: 4-hydroxy-3-methylbut-2-enyl diphosphate reductase (EC 1.17.7.4). Genes: ispH_2 (BVIRIDIS_21820, A0A0H5BBA6)
  dimethylallyl diphosphate + 2 oxidized [2Fe-2S]-[ferredoxin] + H2O = (2E)-4-hydroxy-3-methylbut-2-enyl diphosphate + 2 reduced [2Fe-2S]-[ferredoxin] + 2 H(+) [RHEA:24825]
  isopentenyl diphosphate + 2 oxidized [2Fe-2S]-[ferredoxin] + H2O = (2E)-4-hydroxy-3-methylbut-2-enyl diphosphate + 2 reduced [2Fe-2S]-[ferredoxin] + 2 H(+) [RHEA:24488]
